A KEGG organism pathway
Organism: Larus michahellis (yellow-legged gull) (Eukaryotes > Animals > Birds > other Neoaves)
Derived from the reference map by orthology, which does not show that the pathway is active here.
Only part of this genome's gene assignments is listed here.

## Interactions and regulation (reference wiring, genes placed by orthology)
  Key: -> activation, -| inhibition, => induced expression, =| repressed expression, --- binding, -+- dissociation, ..> indirect effect, -/- lost interaction, ... state change.
  the complex of IGF1R + INS -> IRS1/IRS2/IRS4
  the complex of IGF1R + INS -> HRAS group (HRAS, KRAS, NRAS, MRAS, RRAS2) (indirect effect)
  IRS1/IRS2/IRS4 -> PIK3CA group (PIK3CA, PIK3CB, PIK3CD, PIK3R2, PIK3R1, PIK3R3)
  PIK3CA group -> Phosphatidylinositol-3,4,5-trisphosphate (phosphorylation)
  Phosphatidylinositol-3,4,5-trisphosphate -> PDPK1
  PDPK1 -> AKT3/AKT1/141736789 [AKT] (phosphorylation)
  AKT3/AKT1/141736789 [AKT] -| the complex of TSC2 + TSC1 (phosphorylation)
  the complex of TSC2 + TSC1 -| RHEB
  RHEB -> the complex of RPTOR + DEPTOR/141750111 [DEPTOR] + MTOR + MLST8
  the complex of RPTOR + DEPTOR/141750111 [DEPTOR] + MTOR + MLST8 -> IGBP1; RPS6KB2/RPS6KB1
  the complex of RPTOR + DEPTOR/141750111 [DEPTOR] + MTOR + MLST8 -| ULK1/ULK2; ATG13 (phosphorylation)
  RPS6KB2/RPS6KB1 -| IRS1/IRS2/IRS4 (indirect effect)
  IGBP1 -> PPP2CB/PPP2CA
  PPP2CB/PPP2CA -| ULK1/ULK2 (dephosphorylation)
  ULK1/ULK2 -> ATG2B; RB1CC1; ATG13; BECN1; AMBRA1; SMCR8 (phosphorylation)
  ULK1/ULK2 -> ATG14
  ULK1/ULK2 --- ATG101
  ATG13 -> ATG9B/ATG9A; ATG14; VMP1
  ATG13 --- RB1CC1; ATG101
  RB1CC1 -> ATG16L1
  VMP1 -> BECN1
  BECN1 -> NRBF2; PIK3C3
  NRBF2 -> PIK3C3
  PIK3C3 -> 1-Phosphatidyl-D-myo-inositol (phosphorylation)
  ATG14 -> NRBF2
  ATG14 --- BECN1
  ATG2B --- WIPI2/WIPI1/WDR45B
  WIPI2/WIPI1/WDR45B -> ATG16L1
  AMBRA1 -> BECN1 (phosphorylation)
  AMBRA1 -> TRAF6
  TRAF6 -> ULK1/ULK2 (ubiquitination)
  HRAS group -> PDPK1 (indirect effect)
  HRAS group -> RAF1
  RAF1 -> MAP2K1/MAP2K2 (phosphorylation)
  MAP2K1/MAP2K2 -> MAPK1 (phosphorylation)
  MAPK1 -> the complex of TSC2 + TSC1 (phosphorylation)
  PTEN -| Phosphatidylinositol-3,4,5-trisphosphate (dephosphorylation)
  DEPTOR/141750111 [DEPTOR] -| MTOR
  the complex of TBK1 + TANK -> SMCR8 (phosphorylation)
  the complex of C9orf72 + WDR41 + SMCR8 -> RAB8A/RAB39B/141733031 [RAB39B]
  RAB8A/RAB39B/141733031 [RAB39B] --- GDP
  RAB8A/RAB39B/141733031 [RAB39B] --- GTP
  RAB8A/RAB39B/141733031 [RAB39B] -> SQSTM1
  RAB1A -> C9orf72
  C9orf72 --- ULK1/ULK2; ATG13; RB1CC1
  HIF1A -> DDIT4; BNIP3 (indirect effect)
  BNIP3 -| RHEB; the complex of BCL2 + BCL2L1
  the complex of BCL2 + BCL2L1 -| BECN1
  DDIT4 -> the complex of TSC2 + TSC1
  PRKCD -> MAPK10/MAPK8/MAPK9
  MAPK10/MAPK8/MAPK9 -| the complex of BCL2 + BCL2L1 (phosphorylation)
  the complex of 141748391 [RRAGA_B] + RRAGC/RRAGD -> the complex of RPTOR + DEPTOR/141750111 [DEPTOR] + MTOR + MLST8
  MLST8 --- MTOR
  STK11 -> PRKAA1/PRKAA2/141735493 [PRKAA] (phosphorylation)
  PRKAA1/PRKAA2/141735493 [PRKAA] -> the complex of TSC2 + TSC1 (phosphorylation)
  PRKAA1/PRKAA2/141735493 [PRKAA] -| RPTOR (phosphorylation)
  RPTOR --- MTOR
  CAMKK2 -> PRKAA1/PRKAA2/141735493 [PRKAA] (phosphorylation)
  MAP3K7 -> PRKAA1/PRKAA2/141735493 [PRKAA] (phosphorylation)
  PRKACB -| PRKAA1/PRKAA2/141735493 [PRKAA]; ULK1/ULK2; ATG13; GABARAPL2 group (GABARAPL2, GABARAPL1, MAP1LC3C, MAP1LC3B, MAP1LC3A, 141734834 [MAP1LC]) (phosphorylation)
  ITPR1 -| BECN1
  TP53INP2 -> VMP1; GABARAPL2 group
  STX17 -> ATG14
  SUPT20H -> ATG9B/ATG9A
  SH3GLB1 -> UVRAG; ATG9B/ATG9A
  UVRAG -| ATG14 (indirect effect)
  UVRAG -> RUBCN; BECN1
  RUBCN -| PIK3C3 (indirect effect)
  ERN2/ERN1 -> MAPK10/MAPK8/MAPK9 (indirect effect)
  EIF2AK3 phosphorylates EIF2S1
  EIF2AK4 phosphorylates EIF2S1
  DAPK3 group (DAPK3, DAPK1, DAPK2, 141734635 [DAPK]) -> BECN1 (phosphorylation)
  HMGB1 -> BECN1
  PIK3R4 -> PIK3C3
  MTMR4/MTMR3 -| 1-Phosphatidyl-1D-myo-inositol 3-phosphate (dephosphorylation)
  1-Phosphatidyl-1D-myo-inositol 3-phosphate -> WIPI2/WIPI1/WDR45B; ZFYVE1
  MTMR14 -| 1-Phosphatidyl-1D-myo-inositol 3-phosphate (dephosphorylation)
  ATG7 -> ATG12; GABARAPL2 group
  ATG12 --- ATG5
  ATG10 -> ATG12
  ATG16L1 --- the complex of ATG5 + ATG12
  RAB33B -> ATG16L1
  the complex of ATG12 + ATG5 + ATG16L1 -> ATG3
  the complex of ATG12 + ATG5 + ATG16L1 -> GABARAPL2 group (indirect effect)
  ATG3 -> GABARAPL2 group
  PRKCQ -> GABARAPL2 group (indirect effect)
  ATG4B/ATG4C/ATG4A -> GABARAPL2 group
  CFLAR -| ATG3
  Phosphatidylethanolamine --- GABARAPL2 group
  GABARAPL2 group --- SQSTM1 group (SQSTM1, NBR1, OPTN, CALCOCO2, TAX1BP1, WDFY3)
  SQSTM1 group --- UBA52 group (UBA52, RPS27A, UBB, UBC)
  STX17 --- SNAP29
  SNAP29 --- VAMP8
  YKT6 --- SNAP29
  SNAP29 --- STX7
  GABARAPL2 group --- EPG5; PLEKHM1; VPS11 group (VPS11, VPS16, VPS18, VPS33A, VPS39, VPS41); BIRC6; GORASP1/GORASP2
  EPG5 --- RAB7A/RAB7B
  GORASP1/GORASP2 --- LAMP1/LAMP2
  VPS11 group --- RAB7A/RAB7B
  PLEKHM1 --- RAB7A/RAB7B

## Genes
  PIK3C3 (141735866): (RefSeq) phosphatidylinositol 3-kinase catalytic subunit type 3 isoform X1 [K00914; EC 2.7.1.137]
  PIK3CA (141744440): (RefSeq) phosphatidylinositol 4,5-bisphosphate 3-kinase catalytic subunit alpha isoform [K00922; EC 2.7.1.153]
  PIK3CB (141745454): (RefSeq) phosphatidylinositol 4,5-bisphosphate 3-kinase catalytic subunit beta isoform [K00922; EC 2.7.1.153]
  PIK3CD (141751872): (RefSeq) phosphatidylinositol 4,5-bisphosphate 3-kinase catalytic subunit delta isoform isoform X1 [K00922; EC 2.7.1.153]
  PTEN (141744308): phosphatidylinositol-3,4,5-trisphosphate 3-phosphatase and dual-specificity protein phosphatase PTEN [K01110; EC 3.1.3.16, 3.1.3.48, 3.1.3.67]
  CTSB (141741432): cathepsin B [K01363; EC 3.4.22.1]
  141734129: cathepsin L [K01365; EC 3.4.22.15]
  CTSL (141735772): cathepsin L [K01365; EC 3.4.22.15]
  CTSD (141742707): cathepsin D [K01379; EC 3.4.23.5]
  BCL2 (141739245): apoptosis regulator Bcl-2 [K02161]
  PIK3R2 (141734196): (RefSeq) phosphatidylinositol 3-kinase regulatory subunit beta [K02649]
  PIK3R1 (141735762): (RefSeq) phosphatidylinositol 3-kinase regulatory subunit alpha isoform X1 [K02649]
  PIK3R3 (141747995): (RefSeq) phosphatidylinositol 3-kinase regulatory subunit gamma isoform X1 [K02649]
  HRAS (141742684): (RefSeq) GTPase HRas [K02833]
  UBA52 (141734122): ubiquitin-large subunit ribosomal protein L40e [K02927]
  RPS27A (141740251): ubiquitin-small subunit ribosomal protein S27Ae [K02977]
  TRAF6 (141742325): (RefSeq) TNF receptor-associated factor 6 [K03175; EC 2.3.2.27]
  EIF2S1 (141742491): (RefSeq) eukaryotic translation initiation factor 2 subunit 1 [K03237]
  PRKACB (141748005): protein kinase A [K04345; EC 2.7.11.11]
  RAF1 (141749475): RAF proto-oncogene serine/threonine-protein kinase [K04366; EC 2.7.11.1]
  MAP2K1 (141748285): mitogen-activated protein kinase kinase 1 [K04368; EC 2.7.12.2]
  MAP2K2 (141734236): mitogen-activated protein kinase kinase 2 [K04369; EC 2.7.12.2]
  MAPK1 (141750547): mitogen-activated protein kinase 1/3 [K04371; EC 2.7.11.24]
  PPP2CB (141743728): (RefSeq) serine/threonine-protein phosphatase 2A catalytic subunit beta isoform isoform X1 [K04382; EC 3.1.3.16]
  PPP2CA (141749679): (RefSeq) serine/threonine-protein phosphatase 2A catalytic subunit alpha isoform [K04382; EC 3.1.3.16]
  MAP3K7 (141741145): mitogen-activated protein kinase kinase kinase 7 [K04427; EC 2.7.11.25]
  MAPK10 (141744006): mitogen-activated protein kinase 8/9/10 (c-Jun N-terminal kinase) [K04440; EC 2.7.11.24]
  MAPK8 (141744685): mitogen-activated protein kinase 8/9/10 (c-Jun N-terminal kinase) [K04440; EC 2.7.11.24]
  MAPK9 (141749674): mitogen-activated protein kinase 8/9/10 (c-Jun N-terminal kinase) [K04440; EC 2.7.11.24]
  141736789: RAC serine/threonine-protein kinase [K04456; EC 2.7.11.1]
  AKT3 (141740762): RAC serine/threonine-protein kinase [K04456; EC 2.7.11.1]
  AKT1 (141742183): RAC serine/threonine-protein kinase [K04456; EC 2.7.11.1]
  INS (141741611): insulin [K04526]
  BCL2L1 (141750519): Bcl-2-like 1 (apoptosis regulator Bcl-X) [K04570]
  RPS6KB2 (141742913): ribosomal protein S6 kinase beta [K04688; EC 2.7.11.1]
  RPS6KB1 (141746116): ribosomal protein S6 kinase beta [K04688; EC 2.7.11.1]
  CFLAR (141746667): CASP8 and FADD-like apoptosis regulator [K04724]
  ITPR1 (141749538): inositol 1,4,5-triphosphate receptor type 1 [K04958]
  IGF1R (141748684): insulin-like growth factor 1 receptor [K05087; EC 2.7.10.1]
  TBK1 (141737517): (RefSeq) serine/threonine-protein kinase TBK1 [K05410; EC 2.7.11.10]
  PRKCD (141749313): novel protein kinase C delta type [K06068; EC 2.7.11.13]
  PDPK1 (141747199): (RefSeq) 3-phosphoinositide-dependent protein kinase 1 [K06276; EC 2.7.11.1]
  LAMP1 (141732269): (RefSeq) lysosome-associated membrane glycoprotein 1 [K06528]
  LAMP2 (141748994): (RefSeq) lysosome-associated membrane glycoprotein 2 isoform X1 [K06528]
  IRS2 (141732521): insulin receptor substrate 2 [K07187]
  IRS4 (141748227): insulin receptor substrate 2 [K07187]
  141735493: 5'-AMP-activated protein kinase catalytic subunit alpha-1-like isoform X1 [K07198; EC 2.7.11.31]
  PRKAA1 (141736171): (RefSeq) 5'-AMP-activated protein kinase catalytic subunit alpha-1 [K07198; EC 2.7.11.31]
  PRKAA2 (141747034): (RefSeq) 5'-AMP-activated protein kinase catalytic subunit alpha-2 isoform X1 [K07198; EC 2.7.11.31]
  MTOR (141751893): (RefSeq) serine/threonine-protein kinase mTOR isoform X1 [K07203; EC 2.7.11.1]
  RPTOR (141751101): (RefSeq) regulatory-associated protein of mTOR isoform X1 [K07204]
  TSC1 (141751830): tuberous sclerosis 1 [K07206]
  TSC2 (141747541): tuberous sclerosis 2 [K07207]
  RHEB (141738607): Ras homolog enriched in brain [K07208]
  STK11 (141734150): serine/threonine-protein kinase 11 [K07298; EC 2.7.11.1]
  CAMKK2 (141750554): calcium/calmodulin-dependent protein kinase kinase 2 [K07359; EC 2.7.11.17]
  KRAS (141743331): (RefSeq) GTPase KRas isoform X1 [K07827]
  NRAS (141733799): (RefSeq) GTPase NRas isoform X1 [K07828]
  RRAS2 (141742765): Ras-related protein R-Ras2 [K07830]
  MRAS (141746123): Ras-related protein M-Ras [K07831]
  RAB1A (141740465): (RefSeq) LOW QUALITY PROTEIN: ras-related protein Rab-1A [K07874]
  RAB7A (141749315): (RefSeq) ras-related protein Rab-7a [K07897; EC 3.6.5.2]
  RAB7B (141733627): (RefSeq) ras-related protein Rab-7b isoform X1 [K07898]
  RAB8A (141734182): (RefSeq) ras-related protein Rab-8A [K07901]
  RAB33B (141743887): (RefSeq) ras-related protein Rab-33B [K07920]
  141733031: LOW QUALITY PROTEIN: ras-related protein Rab-39B-like [K07925]
  RAB39B (141748531): (RefSeq) ras-related protein Rab-39B [K07925]
  MLST8 (141747016): (RefSeq) target of rapamycin complex subunit LST8 [K08266]
  HIF1A (141742150): hypoxia-inducible factor 1 alpha [K08268]
  ULK2 (141746827): (RefSeq) serine/threonine-protein kinase ULK2 [K08269; EC 2.7.11.1]
  DDIT4 (141744341): DNA-damage-inducible transcript 4 [K08270]
  ATG13 (141742370): (RefSeq) autophagy-related protein 13 isoform X1 [K08331]
  PIK3R4 (141738952): (RefSeq) phosphoinositide 3-kinase regulatory subunit 4 [K08333; EC 2.7.11.1]
  BECN1 (141732825): (RefSeq) beclin-1 [K08334]
  ATG12 (141735815): (RefSeq) ubiquitin-like protein ATG12 [K08336]
  ATG7 (141749265): (RefSeq) ubiquitin-like modifier-activating enzyme ATG7 [K08337]
  ATG5 (141741111): (RefSeq) autophagy protein 5 isoform X1 [K08339]
  GABARAPL2 (141741672): (RefSeq) gamma-aminobutyric acid receptor-associated protein-like 2 [K08341]
  GABARAPL1 (141743913): (RefSeq) gamma-aminobutyric acid receptor-associated protein-like 1 [K08341]
  ATG4B (141744422): (RefSeq) cysteine protease ATG4B [K08342; EC 3.4.22.-]
  ATG4C (141747514): (RefSeq) cysteine protease ATG4C [K08342; EC 3.4.22.-]
  ATG4A (141748232): (RefSeq) cysteine protease ATG4A isoform X1 [K08342; EC 3.4.22.-]
  ATG3 (141746451): (RefSeq) ubiquitin-like-conjugating enzyme ATG3 isoform X1 [K08343]
  STX7 (141740990): (RefSeq) syntaxin-7 [K08488]
  STX17 (141739358): (RefSeq) syntaxin-17 [K08491]
  SNAP29 (141750785): (RefSeq) synaptosomal-associated protein 29 [K08509]
  VAMP8 (141733312): (RefSeq) vesicle-associated membrane protein 8 [K08512]
  YKT6 (141733491): (RefSeq) synaptobrevin homolog YKT6 [K08516]
  UBB (141746868): ubiquitin B/C [K08770]
  UBC (141750941): ubiquitin B/C [K08770]
  DAPK3 (141734166): death-associated protein kinase [K08803; EC 2.7.11.1]
  141734635: death-associated protein kinase [K08803; EC 2.7.11.1]
  DAPK1 (141735963): death-associated protein kinase [K08803; EC 2.7.11.1]
  DAPK2 (141748151): death-associated protein kinase [K08803; EC 2.7.11.1]
  ERN2 (141747088): serine/threonine-protein kinase/endoribonuclease IRE1 [K08852; EC 2.7.11.1, 3.1.26.-]
  ERN1 (141751134): serine/threonine-protein kinase/endoribonuclease IRE1 [K08852; EC 2.7.11.1, 3.1.26.-]
  EIF2AK3 (141743343): eukaryotic translation initiation factor 2-alpha kinase 3 [K08860; EC 2.7.11.1]
  141734834: microtubule-associated protein 1 light chain 3 gamma-like [K10435]
  MAP1LC3C (141740044): (RefSeq) microtubule-associated protein 1 light chain 3 gamma [K10435]
  MAP1LC3B (141741746): (RefSeq) microtubule-associated protein 1 light chain 3 beta [K10435]
  MAP1LC3A (141750370): (RefSeq) microtubule-associated protein 1 light chain 3 alpha [K10435]
  BIRC6 (141740717): baculoviral IAP repeat-containing protein 6 (apollon) [K10586; EC 2.3.2.23]
  HMGB1 (141735449): high mobility group protein B1 [K10802]
  SH3GLB1 (141747969): (RefSeq) endophilin-B1 isoform X1 [K11248]
  TANK (141746491): TRAF family member-associated NF-kappa-B activator [K12650]
  SQSTM1 (141750060): (RefSeq) sequestosome-1 isoform X1 [K14381]
  BNIP3 (141744360): (RefSeq) BCL2/adenovirus E1B 19 kDa protein-interacting protein 3 [K15464]
  IRS1 (141745008): insulin receptor substrate 1 [K16172]
  141748391: Ras-related GTP-binding protein A/B [K16185]
  RRAGC (141733217): Ras-related GTP-binding protein C/D [K16186]
  RRAGD (141741158): Ras-related GTP-binding protein C/D [K16186]
  EIF2AK4 (141742499): eukaryotic translation initiation factor 2-alpha kinase 4 [K16196; EC 2.7.11.1]
  RB1CC1 (141739542): (RefSeq) RB1-inducible coiled-coil protein 1 isoform X1 [K17589]
  ZFYVE1 (141742448): (RefSeq) zinc finger FYVE domain-containing protein 1 isoform X1 [K17603]
  IGBP1 (141748814): (RefSeq) immunoglobulin-binding protein 1 isoform X1 [K17606]
  ATG10 (141736298): (RefSeq) ubiquitin-like-conjugating enzyme ATG10 isoform X1 [K17888]
  ATG14 (141742309): (RefSeq) beclin 1-associated autophagy-related key regulator [K17889]
  ATG16L1 (141744495): (RefSeq) autophagy-related protein 16-1 isoform X1 [K17890]
  ATG2B (141742249): (RefSeq) autophagy-related protein 2 homolog B isoform X1 [K17906]
  ATG9B (141738500): (RefSeq) LOW QUALITY PROTEIN: autophagy-related protein 9B [K17907]
  ATG9A (141746351): (RefSeq) autophagy-related protein 9A [K17907]
  WIPI2 (141747050): (RefSeq) WD repeat domain phosphoinositide-interacting protein 2 isoform X1 [K17908]
  WIPI1 (141751126): (RefSeq) WD repeat domain phosphoinositide-interacting protein 1 [K17908]
  AMBRA1 (141742377): (RefSeq) activating molecule in BECN1-regulated autophagy protein 1 isoform X1 [K17985]
  NBR1 (141732546): (RefSeq) next to BRCA1 gene 1 protein isoform X1 [K17987]
  PRKCQ (141738080): novel protein kinase C theta type [K18052; EC 2.7.11.13]
  MTMR4 (141746090): myotubularin-related protein 3/4 [K18082; EC 3.1.3.48, 3.1.3.64, 3.1.3.95]
  MTMR3 (141750610): myotubularin-related protein 3/4 [K18082; EC 3.1.3.48, 3.1.3.64, 3.1.3.95]
  MTMR14 (141749427): myotubularin-related protein 14 [K18086; EC 3.1.3.64, 3.1.3.95]
  RUBCN (141744477): (RefSeq) run domain Beclin-1-interacting and cysteine-rich domain-containing protein isoform X1 [K19330]
  ATG101 (141733928): (RefSeq) autophagy-related protein 101 [K19730]
  OPTN (141738105): (RefSeq) optineurin isoform X1 [K19946]
  VPS11 (141732242): (RefSeq) vacuolar protein sorting-associated protein 11 homolog [K20179]
  VPS16 (141743288): (RefSeq) vacuolar protein sorting-associated protein 16 homolog [K20180]
  VPS18 (141742391): (RefSeq) vacuolar protein sorting-associated protein 18 homolog [K20181]
  VPS33A (141750607): (RefSeq) vacuolar protein sorting-associated protein 33A isoform X1 [K20182]
  VPS39 (141742419): (RefSeq) vam6/Vps39-like protein isoform X1 [K20183]
  VPS41 (141739061): (RefSeq) vacuolar protein sorting-associated protein 41 homolog isoform X1 [K20184]
  DEPTOR (141739785): (RefSeq) DEP domain-containing mTOR-interacting protein [K20402]
  141750111: DEP domain-containing mTOR-interacting protein-like [K20402]
  SUPT20H (141734882): transcription factor SPT20 homolog [K21245]
  NRBF2 (141745412): (RefSeq) nuclear receptor-binding factor 2 isoform X1 [K21246]
  TP53INP2 (141750143): tumor protein p53-inducible nuclear protein 2 [K21247]
  VMP1 (141746213): vacuole membrane protein 1 [K21248]
  UVRAG (141737521): (RefSeq) UV radiation resistance-associated gene protein isoform X1 [K21249]
  TAX1BP1 (141738866): (RefSeq) tax1-binding protein 1 isoform X1 [K21347]
  CALCOCO2 (141732938): (RefSeq) calcium-binding and coiled-coil domain-containing protein 2 isoform X1 [K21348]
  ULK1 (141750553): (RefSeq) serine/threonine-protein kinase ULK1 isoform X1 [K21357; EC 2.7.11.1]
  WDFY3 (141743814): (RefSeq) WD repeat and FYVE domain-containing protein 3 isoform X1 [K22262]
  WDR45B (141751260): (RefSeq) WD repeat domain phosphoinositide-interacting protein 3 isoform X1 [K22991]
  PLEKHM1 (141732707): (RefSeq) pleckstrin homology domain-containing family M member 1 isoform X1 [K23282]
  C9orf72 (141736109): (RefSeq) guanine nucleotide exchange factor C9orf72 homolog isoform X1 [K23609]
  WDR41 (141735869): (RefSeq) WD repeat-containing protein 41 isoform X1 [K23610]
  SMCR8 (141748050): (RefSeq) guanine nucleotide exchange protein SMCR8 [K23611]
  EPG5 (141736180): (RefSeq) ectopic P granules protein 5 homolog isoform X1 [K23883]
  GORASP1 (141738597): Golgi reassembly-stacking protein [K26797]
  GORASP2 (141746364): Golgi reassembly-stacking protein [K26797]

This pathway is Autophagy - animal - Larus michahellis (yellow-legged gull).
KEGG pathway lmic04140
Class: Cellular Processes > Transport and catabolism

Autophagy (or macroautophagy) is a cellular catabolic pathway involving in protein degradation, organelle turnover, and non-selective breakdown of cytoplasmic components, which is evolutionarily conserved among eukaryotes and exquisitely regulated. This progress initiates with production of the autophagosome, a double-membrane intracellular structure of reticular origin that engulfs cytoplasmic contents and ultimately fuses with lysosomes for cargo degradation. Autophagy is regulated in response to extra- or intracellular stress and signals such as starvation, growth factor deprivation and ER stress. Constitutive level of autophagy plays an important role in cellular homeostasis and maintains quality control of essential cellular components.
